Prephenate biosynthesis in Ostreococcus lucimarinus CCE9901

Class: Metabolic intermediate biosynthesis. Proteins placed by automatic annotation (unreviewed entries).

Sub-pathway: prephenate from chorismate
Step 1 of 1: chorismate mutase (EC 5.4.99.5). Genes: OSTLU_16515 (A4S1M4)
  chorismate = prephenate [RHEA:13897]
